One subsystem of Path2Models BMID000000141554, a genome-scale metabolic model of Erwinia tasmaniensis Et1/99: 1 reaction and 1 gene.
The model assigns no subsystems; reactions are grouped by the KEGG pathway of their KEGG reaction, so a group may be only a fragment of its pathway. Arrows are two-way because the pipeline did not curate directions.

1. Penicillin hydrolase, EC 3.5.2.6
   H2O + penicillin <=> penicilloic acid  (intracellular)
   Genes: ETA_05080
   KEGG R06363

Subsystem: Penicillin and cephalosporin biosynthesis